Target: Asph
Organism: Rattus norvegicus (translated from human by orthology)
Identifier: A0A8I6A050

Regulation collected from pathway and interaction resources:
- Creb1 (Cyclic AMP-responsive element-binding protein 1) activates Asph [SPIKE; PMID 20864035]
- A0A0G2JSI8 regulates transcription of Asph [HTRIdb; PMID 20610535]
- Foxp3 regulates transcription of Asph [HTRIdb; PMID 20554955]
- Mef2a induces transcription of Asph [ExTRI, NTNU.Curated; PMID 17341613]
- Notch3 regulates transcription of Asph [TRRUST; PMID 21504125]
- Sp1 (Transcription factor Sp1) induces transcription of Asph [HTRI, HTRIdb, DoRothEA confidence D; PMID 17681019]
- Sp3 induces transcription of Asph [ARACNe-GTEx, HTRI, HTRIdb, DoRothEA confidence D; PMID 17681019]
- Usf2 induces transcription of Asph [TRRUST, DoRothEA confidence D; PMID 19087304]
- Binding partners, no direction known: Get3 [HuRI, InnateDB; PMID 25416956]